Metabolic network rhea_AEDAE of Aedes aegypti (Yellowfever mosquito) (Culex aegypti): one group of reactions.

- glutaminyl-tRNA synthase (glutamine-hydrolyzing): L-glutamyl-tRNA(Gln) + ATP + L-glutamine + H2O <=> ADP + L-glutamate + L-Glutaminyl-tRNA(Gln) + phosphate [generic compartment 1]. Genes: GatA or GatB or AAEL011360
- argininosuccinate synthase: diphosphate + AMP + Argininosuccinic acid <=> L-aspartate + ATP + L-citrulline [generic compartment 1]. Genes: Ass
- adenylosuccinate synthase: IMP + GTP + L-aspartate + 2 H(+) <=> GDP + N6-(1,2-Dicarboxyethyl)-AMP + phosphate [generic compartment 1]. Genes: Adss

Group: Ligases: forming carbon-nitrogen bonds (EC 6.3)
